Pathway: Styrene degradation - Qipengyuania aurantiaca
KEGG pathway qar00643
Organism: Qipengyuania aurantiaca (Prokaryotes > Bacteria > Alphaproteobacteria > Qipengyuania)
The steps and any description are KEGG's general ones. This genome's genes are matched to them by orthology.
Only part of this genome's gene assignments is listed here.
Class: Metabolism > Xenobiotics biodegradation and metabolism

Reactions
4-Maleylacetoacetate <=> 4-Fumarylacetoacetate (R03181, EC 5.2.1.2). Catalysed by maleylacetoacetate isomerase: maiA (K3148_01470).
4-Fumarylacetoacetate => Fumarate + Acetoacetate. Acetoacetate + Fumarate <=> 4-Fumarylacetoacetate + H2O (R01364, EC 3.7.1.2). Catalysed by fumarylacetoacetate (FAA) hydrolase: K3148_01475.
Acrylamide => Acrylic acid. Acrylic acid + Ammonia <=> Acrylamide + H2O (R05551, EC 3.5.1.4). Catalysed by amidase: K3148_11345.
2-Phenylacetamide => Phenylacetic acid. 2-Phenylacetamide + H2O <=> Phenylacetic acid + Ammonia (R02540, EC 3.5.1.4). Catalysed by amidase: K3148_11345.
Phenylacetonitrile => Phenylacetic acid. Phenylacetonitrile + 2 H2O <=> Phenylacetic acid + Ammonia (R07855, EC 3.5.5.1). Catalysed by nitrilase: K3148_13440.
